Cell cycle organisation > organelle division > plastid division > peptidoglycan system > peptidoglycan cross-linking > bifunctional transglycosylase and transpeptidase (PBP)
Calamus simplicifolius, MapMan bin assignment (PLAZA 5.0)

Identifier: 13.6.1.8.4.1
Parent bin: Cell cycle organisation > organelle division > plastid division > peptidoglycan system > peptidoglycan cross-linking

Genes assigned to this bin (3):
- CALSI_Maker00018417
- CALSI_Maker00028401
- CALSI_Maker00032578
